A KEGG organism pathway
Organism: Bordetella avium (Prokaryotes > Bacteria > Betaproteobacteria > Bordetella)
Genes are placed on KEGG's reference pathway by orthology. The organism may not use every step.

Reaction sequence 1
Step 1: GTP => Formamidopyrimidine nucleoside triphosphate. GTP + H2O <=> Formamidopyrimidine nucleoside triphosphate (R00428, EC 3.5.4.16). Catalysed by GTP cyclohydrolase IA: folE (BAV1598); GTP cyclohydrolase IB: BAV2176.
Step 2: Formamidopyrimidine nucleoside triphosphate => 2,5-Diaminopyrimidine nucleoside triphosphate. Formamidopyrimidine nucleoside triphosphate + H2O <=> 2,5-Diaminopyrimidine nucleoside triphosphate + Formate (R05046, EC 3.5.4.16). Catalysed by GTP cyclohydrolase IA: folE; GTP cyclohydrolase IB: BAV2176.
Step 3: 2,5-Diaminopyrimidine nucleoside triphosphate <=> 2,5-Diamino-6-(5'-triphosphoryl-3',4'-trihydroxy-2'-oxopentyl)-amino-4-oxopyrimidine (R05048, EC 3.5.4.16). Catalysed by GTP cyclohydrolase IA: folE; GTP cyclohydrolase IB: BAV2176.
Step 4: 2,5-Diamino-6-(5'-triphosphoryl-3',4'-trihydroxy-2'-oxopentyl)-amino-4-oxopyrimidine => 7,8-Dihydroneopterin 3'-triphosphate. 7,8-Dihydroneopterin 3'-triphosphate + H2O <=> 2,5-Diamino-6-(5'-triphosphoryl-3',4'-trihydroxy-2'-oxopentyl)-amino-4-oxopyrimidine (R04639, EC 3.5.4.16). Catalysed by GTP cyclohydrolase IA: folE; GTP cyclohydrolase IB: BAV2176.
Step 5: 7,8-Dihydroneopterin 3'-triphosphate => 6-Carboxy-5,6,7,8-tetrahydropterin. 7,8-Dihydroneopterin 3'-triphosphate + H2O <=> 6-Carboxy-5,6,7,8-tetrahydropterin + Acetaldehyde + Triphosphate (R09959, EC 4.1.2.50). Catalysed by 6-pyruvoyltetrahydropterin/6-carboxytetrahydropterin synthase: BAV2020.
Step 6: 6-Carboxy-5,6,7,8-tetrahydropterin => 7-Carboxy-7-carbaguanine. 6-Carboxy-5,6,7,8-tetrahydropterin <=> 7-Carboxy-7-carbaguanine + Ammonia (R10002, EC 4.3.99.3). Catalysed by 7-carboxy-7-deazaguanine synthase: BAV2019.
Step 7: 7-Carboxy-7-carbaguanine => 7-Cyano-7-carbaguanine. 2 ATP + Ammonia + 7-Carboxy-7-carbaguanine <=> 2 AMP + 2 Diphosphate + 7-Cyano-7-carbaguanine (R09978, EC 6.3.4.20). Catalysed by 7-cyano-7-deazaguanine synthase: BAV0319.
Step 8: 7-Cyano-7-carbaguanine => 7-Aminomethyl-7-carbaguanine. 7-Aminomethyl-7-carbaguanine + 2 NADP+ <=> 7-Cyano-7-carbaguanine + 2 NADPH + 2 H+ (R07605, EC 1.7.1.13). Catalysed by 7-cyano-7-deazaguanine reductase: BAV2453.

Reaction sequence 2
Step 1: GTP => (8S)-3',8-Cyclo-7,8-dihydroguanosine 5'-triphosphate. GTP + S-Adenosyl-L-methionine + Reduced acceptor <=> (8S)-3',8-Cyclo-7,8-dihydroguanosine 5'-triphosphate + 5'-Deoxyadenosine + L-Methionine + Acceptor (R09394, EC 4.1.99.22). Catalysed by GTP 3',8-cyclase: moaA (BAV0820).
Step 2: (8S)-3',8-Cyclo-7,8-dihydroguanosine 5'-triphosphate => Precursor Z. (8S)-3',8-Cyclo-7,8-dihydroguanosine 5'-triphosphate + H2O <=> Precursor Z + Diphosphate (R11372, EC 4.6.1.17). Catalysed by cyclic pyranopterin monophosphate synthase: moaC (BAV0826).
Step 3: Precursor Z => Molybdopterin. Precursor Z + 2 Thiocarboxy-[sulfur-carrier protein] <=> Molybdopterin + 2 Sulfur-carrier protein (R09395, EC 2.8.1.12). Catalysed by molybdopterin synthase catalytic subunit: moaE (BAV0824).
Step 4: Molybdopterin => Adenylated molybdopterin. ATP + Molybdopterin <=> Diphosphate + Adenylated molybdopterin (R09726, EC 2.7.7.75). Catalysed by molybdopterin adenylyltransferase: moaB (BAV0823); molybdopterin adenylyltransferase: mogA (BAV0878).
Step 5: Adenylated molybdopterin => Molybdoenzyme molybdenum cofactor. Adenylated molybdopterin + Molybdate <=> Molybdoenzyme molybdenum cofactor + AMP + H2O (R09735, EC 2.10.1.1). Catalysed by molybdopterin molybdotransferase: moeA (BAV0822).

Reaction sequence 3 (genes listed for only part of it)
Step 1: GTP => Formamidopyrimidine nucleoside triphosphate. Reaction R00428 (folE, BAV2176), as in step 1 of reaction sequence 1.
Step 2: Formamidopyrimidine nucleoside triphosphate => 2,5-Diaminopyrimidine nucleoside triphosphate. Reaction R05046 (folE, BAV2176), as in step 2 of reaction sequence 1.
Step 3: 2,5-Diaminopyrimidine nucleoside triphosphate => 2,5-Diamino-6-(5'-triphosphoryl-3',4'-trihydroxy-2'-oxopentyl)-amino-4-oxopyrimidine. Reaction R05048 (folE, BAV2176), as in step 3 of reaction sequence 1.
Step 4: 2,5-Diamino-6-(5'-triphosphoryl-3',4'-trihydroxy-2'-oxopentyl)-amino-4-oxopyrimidine => 7,8-Dihydroneopterin 3'-triphosphate. Reaction R04639 (folE, BAV2176), as in step 4 of reaction sequence 1.
Step 5: 7,8-Dihydroneopterin 3'-triphosphate => Dihydroneopterin phosphate. Reaction R04638. No gene is listed for this step.
Step 6: Dihydroneopterin phosphate => 7,8-Dihydroneopterin. Reaction R04621. No gene is listed for this step.
Step 7: 7,8-Dihydroneopterin => 6-(Hydroxymethyl)-7,8-dihydropterin. 7,8-Dihydroneopterin <=> Glycolaldehyde + 6-(Hydroxymethyl)-7,8-dihydropterin (R03504, EC 4.1.2.25). Catalysed by 7,8-dihydroneopterin aldolase/epimerase/oxygenase: folB (BAV3225).
Step 8: 6-(Hydroxymethyl)-7,8-dihydropterin => 6-Hydroxymethyl-7,8-dihydropterin diphosphate. ATP + 6-(Hydroxymethyl)-7,8-dihydropterin <=> AMP + 6-Hydroxymethyl-7,8-dihydropterin diphosphate (R03503, EC 2.7.6.3). Catalysed by 2-amino-4-hydroxy-6-hydroxymethyldihydropteridine diphosphokinase: folK (BAV0719).
Step 9: From the product of step 7: 6-(Hydroxymethyl)-7,8-dihydropterin => Dihydropteroate. 6-(Hydroxymethyl)-7,8-dihydropterin + 4-Aminobenzoate <=> Dihydropteroate + H2O (R03066, EC 2.5.1.15). Catalysed by dihydropteroate synthase: folP (BAV0932).
Step 10: From the product of step 8: 6-Hydroxymethyl-7,8-dihydropterin diphosphate => Dihydropteroate. 6-Hydroxymethyl-7,8-dihydropterin diphosphate + 4-Aminobenzoate <=> Diphosphate + Dihydropteroate (R03067, EC 2.5.1.15). Catalysed by dihydropteroate synthase: folP.
Step 11: Dihydropteroate => Dihydrofolate. ATP + Dihydropteroate + L-Glutamate <=> ADP + Orthophosphate + Dihydrofolate (R02237, EC 6.3.2.12, 6.3.2.17). Catalysed by dihydrofolate synthase / folylpolyglutamate synthase: folC (BAV1725).
Step 12: Dihydrofolate <=> Tetrahydrofolate. Tetrahydrofolate + NAD+ <=> Dihydrofolate + NADH + H+ (R00936, EC 1.5.1.3). Catalysed by dihydrofolate reductase: folA (BAV0506). Alternatively: Tetrahydrofolate + NADP+ <=> Dihydrofolate + NADPH + H+ (R00939, EC 1.5.1.3). Catalysed by dihydrofolate reductase: folA.

Further reactions
GTP => 2,5-Diamino-6-(5-phospho-D-ribosylamino)pyrimidin-4(3H)-one. GTP + 4 H2O <=> Formate + 2,5-Diamino-6-(5-phospho-D-ribosylamino)pyrimidin-4(3H)-one + 2 Orthophosphate (R00425, EC 3.5.4.25). Catalysed by 3,4-dihydroxy 2-butanone 4-phosphate synthase / GTP cyclohydrolase II: ribB (BAV0569).
7,8-Dihydroneopterin 3'-triphosphate => 6-Pyruvoyltetrahydropterin. 7,8-Dihydroneopterin 3'-triphosphate <=> 6-Pyruvoyltetrahydropterin + Triphosphate (R04286, EC 4.2.3.12). Catalysed by 6-pyruvoyltetrahydropterin/6-carboxytetrahydropterin synthase: BAV2020.
7,8-Dihydroneopterin => 7,8-Dihydroxanthopterin. 7,8-Dihydroneopterin + Oxygen <=> 7,8-Dihydroxanthopterin + Formate + Glycolaldehyde (R11037, EC 1.13.11.81). Catalysed by 7,8-dihydroneopterin aldolase/epimerase/oxygenase: folB.
7,8-Dihydroneopterin <=> 7,8-Dihydromonapterin (R11073, EC 5.1.99.8). Catalysed by 7,8-dihydroneopterin aldolase/epimerase/oxygenase: folB.
Dihydrofolate <=> Folate. Dihydrofolate + NAD+ <=> Folate + NADH + H+ (R02235, EC 1.5.1.3). Catalysed by dihydrofolate reductase: folA.
Folate => Tetrahydrofolate. Tetrahydrofolate + 2 NAD+ <=> Folate + 2 NADH + 2 H+ (R00937, EC 1.5.1.3). Catalysed by dihydrofolate reductase: folA.
Tetrahydrofolate <=> THF-L-glutamate. ATP + Tetrahydrofolate + L-Glutamate <=> ADP + Orthophosphate + THF-L-glutamate (R00942, EC 6.3.2.17). Catalysed by dihydrofolate synthase / folylpolyglutamate synthase: folC.
Folate => Tetrahydrofolate. Tetrahydrofolate + 2 NADP+ <=> Folate + 2 NADPH + 2 H+ (R00940, EC 1.5.1.3). Catalysed by dihydrofolate reductase: folA.
Dihydrofolate <=> Folate. Dihydrofolate + NADP+ <=> Folate + NADPH + H+ (R02236, EC 1.5.1.3). Catalysed by dihydrofolate reductase: folA.
4a-Hydroxytetrahydrobiopterin => Dihydrobiopterin. 4a-Hydroxytetrahydrobiopterin <=> Dihydrobiopterin + H2O (R04734, EC 4.2.1.96). Catalysed by 4a-hydroxytetrahydrobiopterin dehydratase: BAV0690.
7,8-Dihydrobiopterin => Tetrahydrobiopterin. Tetrahydrobiopterin + NADP+ <=> 7,8-Dihydrobiopterin + NADPH + H+ (R11765, EC 1.5.1.3). Catalysed by dihydrofolate reductase: folA.
Molybdoenzyme molybdenum cofactor => Guanylyl molybdenum cofactor. Molybdoenzyme molybdenum cofactor + GTP <=> Guanylyl molybdenum cofactor + Diphosphate (R11581, EC 2.7.7.77). Catalysed by molybdenum cofactor guanylyltransferase: mobA (BAV0821).
Molybdoenzyme molybdenum cofactor => Cytidylyl molybdenum cofactor. Molybdoenzyme molybdenum cofactor + CTP <=> Cytidylyl molybdenum cofactor + Diphosphate (R11582, EC 2.7.7.76). Catalysed by molybdenum cofactor cytidylyltransferase: BAV3406.
Chorismate => 4-Amino-4-deoxychorismate. Chorismate + L-Glutamine <=> 4-Amino-4-deoxychorismate + L-Glutamate (R01716, EC 2.6.1.85). Catalysed by para-aminobenzoate synthetase component I: pabB (BAV2809).
4-Amino-4-deoxychorismate => 4-Aminobenzoate. 4-Amino-4-deoxychorismate <=> 4-Aminobenzoate + Pyruvate (R05553, EC 4.1.3.38). Catalysed by 4-amino-4-deoxychorismate lyase: BAV2810.
THF-polyglutamate <=> THF-polyglutamate. ATP + THF-polyglutamate(n) + L-Glutamate <=> ADP + Orthophosphate + THF-polyglutamate(n+1) (R04241, EC 6.3.2.17). Catalysed by dihydrofolate synthase / folylpolyglutamate synthase: folC.

This pathway is Folate biosynthesis - Bordetella avium.
KEGG pathway bav00790
Class: Metabolism > Metabolism of cofactors and vitamins

Modules complete in this genome
Molybdenum cofactor biosynthesis, GTP => molybdenum cofactor (M00880)
PreQ1 biosynthesis, GTP => 7-Aminomethyl-7-deazaguanine (M00988)
